3-deoxy-D-manno-octulosonate biosynthesis in Reinekea forsetii

Class: Carbohydrate biosynthesis. Proteins placed by automatic annotation (unreviewed entries).

Sub-pathway: 3-deoxy-D-manno-octulosonate from D-ribulose 5-phosphate
Step 2 of 3: 3-deoxy-8-phosphooctulonate synthase (EC 2.5.1.55). Genes: kdsA (REIFOR_01661, A0A2K8KVH1)
  D-arabinose 5-phosphate + phosphoenolpyruvate + H2O = 3-deoxy-alpha-D-manno-2-octulosonate-8-phosphate + phosphate [RHEA:14053]
